Organism: Segatella oulorum F0390. Proteins placed by automatic annotation (unreviewed entries).

Member: N-acetylmuramic acid 6-phosphate etherase (EC 4.2.1.126). Genes: murQ (HMPREF9431_00816, G1WAG5)
  N-acetyl-D-muramate 6-phosphate + H2O = N-acetyl-D-glucosamine 6-phosphate + (R)-lactate [RHEA:26410]

Pathway: N-acetylmuramate degradation (amino-sugar metabolism) in Segatella oulorum F0390.
